Sec pathway in Trichocoleus desertorum NBK24

Genome GCF_030409055.1 (Cyanobacteriota); 6 of 9 orthologous groups present.

- SecA, Preprotein translocase subunit SecA (COG0653): PH595_RS17720 (WP_290222710.1, 930 aa)
- SecE, Preprotein translocase subunit SecE (COG0690): PH595_RS07395 (WP_290227401.1, 73 aa)
- SecY, Preprotein translocase subunit SecY (COG0201): PH595_RS06080 (WP_290227106.1, 434 aa)
- Srp, Signal recognition particle GTPase Srp/Ffh (COG0541): PH595_RS15315 (WP_290221872.1, 484 aa)
- FtsY, Signal recognition particle GTPase FtsY (COG0552): PH595_RS12315 (WP_290228398.1, 619 aa)
- YidC, Membrane protein insertase Oxa1/YidC/SpoIIIJ (COG0706): PH595_RS10080 (WP_290227986.1, 380 aa)
Not found in this genome: SecB (COG1952), SecG (COG1314), Oxa1 (COG1422)
